Carbohydrate-active enzymes of one genome, by CAZy family (locus or protein name [GenBank protein]).
Glycoside Hydrolases (GH) in 12 proteins; GlycosylTransferases (GT) in 24 proteins; Carbohydrate Esterases (CE) in 1 proteins; Carbohydrate-Binding Modules (CBM) in 3 proteins

GH3 (1): A6J44_05240 [ARC00911.1]
GH23 (2): A6J44_08060 [ARC01358.1]; A6J44_04075 [ARC00737.1]
GH23+CBM50+CBM50 (1): A6J44_10700 [ARC01769.1]
GH65 (2): A6J44_13295 (fragment) [ARC02183.1]; A6J44_13300 (fragment) [ARC02184.1]
GH102 (1): A6J44_01785 [ARC00385.1]
GH103 (1): A6J44_10610 [ARC01751.1]
GH104 (1): A6J44_09545 [ARC01583.1]
GHnc (3): A6J44_00180 [ARC00127.1]; A6J44_09650 [ARC01603.1]; A6J44_01470 [ARC00342.1]
GT2 (3): A6J44_04180 [AVI59958.1]; A6J44_04205 [ARC00759.2]; A6J44_12000 [ARC01972.2]
GT4 (8): A6J44_03610 [ARC00667.1]; A6J44_07210 (fragment) [ARC01232.1]; A6J44_03700 [ARC02250.1]; A6J44_07200 (fragment) [ARC01230.1]; A6J44_07205 (fragment) [ARC01231.1]; A6J44_04965 (fragment) [ARC00866.1]; A6J44_12005 [ARC01973.1]; A6J44_04970 [AVI59975.1]
GT8 (2): A6J44_04190 (fragment) [ARC00758.1]; A6J44_04195 (fragment) [ARC02259.1]
GT9 (2): A6J44_02500 [ARC00501.1]; A6J44_08305 [ARC01390.1]
GT19 (1): A6J44_03470 [ARC00652.1]
GT25 (2): A6J44_04210 [ARC00760.1]; A6J44_04185 [ARC00757.1]
GT28 (1): A6J44_13070 [ARC02148.1]
GT30 (1): A6J44_02605 [ARC00520.1]
GT51 (2): A6J44_00345 [ARC00159.1]; A6J44_05050 [ARC00880.1]
GT52 (1): A6J44_07740 [ARC01313.1]
GT119 (1): A6J44_13075 [ARC02408.1]
CE11 (1): A6J44_01685 [ARC00371.1]
CBM50 (2): A6J44_02905 [ARC00560.1]; A6J44_07930 [ARC01341.2]

The entry described above is Neisseria gonorrhoeae FDAARGOS_205.